D-alanine biosynthesis in Amycolatopsis suaedae

Class: Amino-acid biosynthesis. Proteins placed by automatic annotation (unreviewed entries).

Sub-pathway: D-alanine from L-alanine
Step 1 of 1: alanine racemase (EC 5.1.1.1). Genes: EWH70_08675 (A0A4V2EM73)
  L-alanine = D-alanine [RHEA:20249]
